ZNF565: predicted functional interactions
Reactome functional interaction network. Organism: Homo sapiens.

ZNF565 has a predicted functional interaction (classifier score) with SCRT1 (0.89), VEZF1 (0.89), ZBTB11 (0.89), ZBTB48 (0.89), ZFP3 (0.89), ZNF14 (0.91), ZNF142 (0.89), ZNF155 (0.89), ZNF181 (0.89), ZNF229 (0.89), ZNF302 (0.89), ZNF304 (0.89), ZNF44 (0.89), ZNF441 (0.89), ZNF442 (0.89), ZNF443 (0.89), ZNF517 (0.89), ZNF549 (0.89), ZNF563 (0.89), ZNF566 (0.91), ZNF57 (0.89), ZNF585A (0.89), ZNF586 (0.89), ZNF594 (0.89), ZNF607 (0.89), ZNF610 (0.88), ZNF627 (0.89), ZNF696 (0.89), ZNF700 (0.89), ZNF709 (0.89), ZNF770 (0.89), ZNF771 (0.89), ZNF787 (0.89), ZNF791 (0.89), ZNF799 (0.89), ZNF800 (0.89), ZNF823 (0.89), ZNF837 (0.89), ZNF93 (0.89).